Urate degradation in Adhaeretor mobilis

Class: Purine metabolism. Proteins placed by automatic annotation (unreviewed entries).

Sub-pathway: (S)-allantoin from urate
Step 1 of 3: factor independent urate hydroxylase (EC 1.7.3.3). Genes: uox (HG15A2_03670, A0A517MQQ9)
  urate + O2 + H2O = 5-hydroxyisourate + H2O2 [RHEA:21368]
